Organism: Amaranthus hypochondriacus
Source: AhypochondriacusCyc enzyme list, placed on PMN pathways by enzyme name (computationally predicted pathway/genome database)

Reaction steps:
1. NADPH + H2O => (S)-NADPHX (spontaneous)
   follows step 2
2. ATP + (S)-NADPHX => NADPH + ADP + phosphate + H+ (EC 4.2.1.93)
   enzyme: ATP-dependent NADPH-hydrate dehydratase, encoded by AH011632
   follows step 4
3. NADPH + H2O => (R)-NADPHX (spontaneous)
4. (R)-NADPHX => (S)-NADPHX (EC 5.1.99.6)
   enzyme: NADPHX epimerase, encoded by AH008809

Genes (2): AH011632, AH008809

The pathway described above is: NADPH repair (eukaryotes)

Identifier: PWY-8137
Pathway class: Generation of Precursor Metabolites and Energy
Expected taxonomic range: Eukaryota
References: PMID 21994945

Summary (from the reference record of this pathway):
NADPHX is a hydrated form of NADPH, where the hydroxyl group is attached at position 6 of the nicotinamide moiety. NAD(P)H spontaneously hydrates to both the (6S)- and (6R)- isomers. NADHX and NADPHX are inhibitors of several dehydrogenases [PMID 9851831] and it is thus important to eliminate them. This is achieved in eukaryotes by the combined action of two enzymes: EC 4.2.1.93, converts (S)-NADPHX back to NADPH at the expense of ATP. Since both (S)-NADPHX and (R)-NADPHX are formed, but the dehydratase can only dehydrate the S-form, a second enzyme, EC 5.1.99.6, epimerizes the R form to a 60:40 ratio of S/R forms [PMID 21994945]. In prokaryotes the two activities are catalyzed by a single bifunctional enzyme. The dehydratase activity of the prokaryotic enzyme is ADP-dependent, unlike the ATP-dependent eukaryotic enzyme [PMID 21994945] (see NADPH repair (prokaryotes)).
